Organism: Glycine max
Source: MapMan bin assignment (MapMan store resource 533)

Genes assigned to this bin (3):
- glyma.07g070000
- LOC100803741 (putative septum site-determining protein minD homolog, chloroplastic)
- LOC100802499 (putative septum site-determining protein minD homolog, chloroplastic)

MapMan bin: Cell division > plastid division > spatial regulation > assembly factor (MinD)
Identifier: 13.5.2.1
Parent bin: Cell division > plastid division > spatial regulation
